Reactions with no subsystem in Brettanomyces bruxellensis (part 2 of 15)
Subsystem of ecModel_batch (Yeast-Species-GEMs, ec_Dekkera_bruxellensis_GEM), a genome-scale metabolic model of Brettanomyces bruxellensis. It holds 3135 reactions and 546 genes.

259. 2-Hydroxyglutarate:(acceptor) 2-oxidoreductase (reversible), EC 1.1.99.2
   2-oxoglutarate + FADH2 → FAD + H+ + 2-hydroxyglutarate  (cytoplasm)
   Genes: A0A3F2XYE1_DEKBR

260. 2-keto-4-methylthiobutyrate transamination (No2)
   pmet_r_0026 + 2.584e-07 prot_A0A3F2YA20 → 2-oxoglutarate + L-methionine  (cytoplasm)

261. L-cysteinylglycine dipeptidase, EC 3.4.13.-
   H2O + L-cysteinylglycine → L-cysteine + L-glycine  (cytoplasm)
   Genes: DUG1

262. thiazole phosphate synthesis (xylulose 5-phosphate)
   D-xylulose 5-phosphate + H+ + L-cysteine + L-glycine + O-acetyl-L-homoserine → 4-methyl-5-(2-phosphonooxyethyl)thiazole + acetate + ammonium + CO2 + gamma-aminobutyrate + 3 H2O + pyruvate  (cytoplasm)

263. L-cystine transport (reversible)
   H+ [cytoplasm] + L-cysteine [cytoplasm] → H+ [extracellular] + L-cysteine [extracellular]
   Genes: BAP2 or TAT1 or AGP1 or BAP3 or GNP1 or GAP1 or TAT2

264. L-cystine transport
   H+ [extracellular] + L-cysteine [extracellular] → H+ [cytoplasm] + L-cysteine [cytoplasm]
   Genes: BAP2 or TAT1 or AGP1 or BAP3 or GNP1 or GAP1 or TAT2

265. L-cysteinylglycine dipeptidase (reversible), EC 3.4.13.-
   L-cysteine + L-glycine → H2O + L-cysteinylglycine  (cytoplasm)
   Genes: DUG1

266. L-cysteinylglycine transport
   H+ [cytoplasm] + L-cysteinylglycine [cytoplasm] → H+ [mitochondrion] + L-cysteinylglycine [mitochondrion]

267. Deaminated glutathione amidase (dGSH amidase) (EC 3.5.1.-) (Nitrilase homolog 1) (reversible)
   2-oxoglutarate + L-cysteinylglycine → H2O + N-(4-oxoglutarate)-L-cysteinylglycine  (mitochondrion)
   Genes: NIT2

268. Deaminated glutathione amidase (dGSH amidase) (EC 3.5.1.-) (Nitrilase homolog 1)
   H2O + N-(4-oxoglutarate)-L-cysteinylglycine → 2-oxoglutarate + L-cysteinylglycine  (mitochondrion)
   Genes: NIT2

269. L-cysteinylglycine transport (reversible)
   H+ [mitochondrion] + L-cysteinylglycine [mitochondrion] → H+ [cytoplasm] + L-cysteinylglycine [cytoplasm]

270. L-Cysteine:oxygen oxidoreductase (No1)
   L-cysteine + oxygen + 7.716e-05 prot_A0A3F2Y0U8 → H+ + 3-sulfino-L-alanine  (cytoplasm)
   Genes: A0A3F2Y0U8_DEKBR

271. 3-Sulfino-L-alanine 4-carboxy-lyase, EC 3.13.1.-
   H2O + 3-sulfino-L-alanine → L-alanine + sulphite  (cytoplasm)

272. sulfite transport
   sulphite [cytoplasm] → sulphite [extracellular]
   Genes: SSU1

273. sulphite transport
   sulphite [cytoplasm] → sulphite [mitochondrion]

274. thiosulfate:cyanide sulfurtranserase (reversible), EC 2.8.1.1, 2.8.1.-
   H+ + sulphite + thiocyanate → hydrogen cyanide + thiosulfate  (mitochondrion)
   Genes: TUM1 or RDL1 or RDL2

275. thiosulfate:cyanide sulfurtranserase, EC 2.8.1.1, 2.8.1.-
   hydrogen cyanide + thiosulfate → H+ + sulphite + thiocyanate  (mitochondrion)
   Genes: TUM1 or RDL1 or RDL2

276. sulphite transport (reversible)
   sulphite [mitochondrion] → sulphite [cytoplasm]

277. thiosulfate transport (reversible)
   thiosulfate [mitochondrion] → thiosulfate [cytoplasm]

278. thiosulfate transport
   thiosulfate [cytoplasm] → thiosulfate [mitochondrion]

279. thiosulfate:ferricytochrome-c oxidoreductase (reversible), EC 1.8.2.2
   2 ferrocytochrome c [mitochondrion] + 2 thiosulfate [cytoplasm] → 2 ferricytochrome c [mitochondrion] + tetrathionate [cytoplasm]

280. thiosulfate:ferricytochrome-c oxidoreductase, EC 1.8.2.2
   2 ferricytochrome c [mitochondrion] + tetrathionate [cytoplasm] → 2 ferrocytochrome c [mitochondrion] + 2 thiosulfate [cytoplasm]

281. ferrocytochrome-c:oxygen oxidoreductase, EC 1.9.3.1
   ferrocytochrome c [mitochondrion] + 1.266 H+ [mitochondrion] + 0.25 oxygen [mitochondrion] → ferricytochrome c [mitochondrion] + 0.633 H+ [cytoplasm] + 0.5 H2O [mitochondrion]

282. ubiquinol:ferricytochrome c reductase, EC 1.10.2.2
   2 ferricytochrome c [mitochondrion] + 1.266 H+ [mitochondrion] + ubiquinol-6 [mitochondrion] → 2 ferrocytochrome c [mitochondrion] + 2.532 H+ [cytoplasm] + ubiquinone-6 [mitochondrion]

283. thiosulfate transport (reversible)
   thiosulfate [cytoplasm] → thiosulfate [extracellular]

284. thiosulfate transport
   thiosulfate [extracellular] → thiosulfate [cytoplasm]

285. etrathionate transport via diffusion (reversible)
   tetrathionate [cytoplasm] → tetrathionate [extracellular]

286. etrathionate transport via diffusion
   tetrathionate [extracellular] → tetrathionate [cytoplasm]

287. 3-Sulfino-L-alanine transport via proton antiport (reversible)
   H+ [cytoplasm] + 3-sulfino-L-alanine [cytoplasm] → H+ [extracellular] + 3-sulfino-L-alanine [extracellular]

288. 3-Sulfino-L-alanine transport via proton antiport
   H+ [extracellular] + 3-sulfino-L-alanine [extracellular] → H+ [cytoplasm] + 3-sulfino-L-alanine [cytoplasm]

289. MNXR97026, EC 3.6.3.21
   ATP [cytoplasm] + H2O [cytoplasm] + L-cysteine [extracellular] → ADP [cytoplasm] + H+ [cytoplasm] + L-cysteine [cytoplasm] + phosphate [cytoplasm]
   Genes: STE6

290. glycine transport
   L-glycine [cytoplasm] → L-glycine [mitochondrion]
   Genes: YMC1

291. glycine transport (reversible)
   L-glycine [mitochondrion] → L-glycine [cytoplasm]
   Genes: YMC1

292. Thiamine thiazole synthase (Thiazole biosynthetic enzyme)
   L-glycine + NAD + Sulfur donor → 3 H2O + nicotinamide + ADP-5-ethyl-4-methylthiazole-2-carboxylate  (cytoplasm)
   Genes: THI4

293. nicotinamide N-methyltransferase, EC 2.1.1.-
   nicotinamide + S-adenosyl-L-methionine → 1-methylnicotinamide + S-adenosyl-L-homocysteine  (cytoplasm)
   Genes: NNT1

294. S-adenosyl-L-homocysteine transport
   S-adenosyl-L-homocysteine [cytoplasm] → S-adenosyl-L-homocysteine [mitochondrion]

295. S-adenosyl-L-homocysteine transport (reversible)
   S-adenosyl-L-homocysteine [mitochondrion] → S-adenosyl-L-homocysteine [cytoplasm]

296. S-adenosyl-L-homocysteine transport, cytoplasm-ER membrane
   S-adenosyl-L-homocysteine [cytoplasm] → S-adenosyl-L-homocysteine [endoplasmic reticulum membrane]

297. S-adenosyl-L-homocysteine transport, cytoplasm-ER membrane (reversible)
   S-adenosyl-L-homocysteine [endoplasmic reticulum membrane] → S-adenosyl-L-homocysteine [cytoplasm]

298. Cytochrome c lysine N-methyltransferase 1 (EC 2.1.1.59) (reversible)
   H+ + S-adenosyl-L-homocysteine + [cytochrome c]-N6-methyl-L-lysine → S-adenosyl-L-methionine + [cytochrome c]-L-lysine  (cytoplasm)
   Genes: CTM1

299. 3-isopropylmalate 3-methyltransferase, EC 2.1.1.145
   (2R,3S)-3-isopropylmalate + S-adenosyl-L-methionine → 3-hydroxy-2-isopropyl-4-methoxy-4-oxobutanoate + S-adenosyl-L-homocysteine  (cytoplasm)
   Genes: TMT1

300. S-adenosyl-L-methionine:carnosine N-methyltransferase (reversible), EC 2.1.1.22
   H+ + S-adenosyl-L-homocysteine + anserine → S-adenosyl-L-methionine + carnosine  (cytoplasm)
   Genes: YNL092W

301. diphthine synthase, EC 2.1.1.314
   2-(3-amino-3-carboxypropyl)-L-histidine + S-adenosyl-L-methionine → 2-[3-carboxy-3-(methylammonio)propyl]-L-histidine + H+ + S-adenosyl-L-homocysteine  (cytoplasm)
   Genes: DPH5

302. S-Adenosyl-L-methionine:protein-C-terminal-S-farnesyl-L-cysteine O-methyltransferase (reversible) (No1)
   S-adenosyl-L-homocysteine + Protein C-terminal S-farnesyl-L-cysteine methyl ester + 0.00022222 prot_A0A3F2XX35 → S-adenosyl-L-methionine + Protein C-terminal S-farnesyl-L-cysteine  (cytoplasm)
   Genes: STE14

303. hnRNP arginine N-methyltransferase, EC 2.1.1.-
   L-histidine + S-adenosyl-L-methionine → H+ + N(pros)-methyl-L-histidine + S-adenosyl-L-homocysteine  (cytoplasm)
   Genes: HMT1

304. trans-aconitate 3-methyltransferase, EC 2.1.1.145
   S-adenosyl-L-methionine + trans-aconitate → (2E)-3-(methoxycarbonyl)pent-2-enedioic acid + S-adenosyl-L-homocysteine  (cytoplasm)
   Genes: TMT1

305. S-adenosyl-L-methionine transport
   S-adenosyl-L-methionine [cytoplasm] → S-adenosyl-L-methionine [mitochondrion]
   Genes: PET8

306. S-adenosyl-L-methionine transport (reversible)
   S-adenosyl-L-methionine [mitochondrion] → S-adenosyl-L-methionine [cytoplasm]
   Genes: PET8

307. cholestenol delta-isomerase, lumped reaction
   oxygen + S-adenosyl-L-methionine + zymosterol → ergosta-5,7,22,24(28)-tetraen-3beta-ol + H+ + 2 H2O + S-adenosyl-L-homocysteine  (cytoplasm)

308. ergosta-5,6,22,24,(28)-tetraen-3beta-ol transport
   ergosta-5,7,22,24(28)-tetraen-3beta-ol [cytoplasm] → ergosta-5,7,22,24(28)-tetraen-3beta-ol [endoplasmic reticulum]

309. ergosta-5,6,22,24,(28)-tetraen-3beta-ol transport (reversible)
   ergosta-5,7,22,24(28)-tetraen-3beta-ol [endoplasmic reticulum] → ergosta-5,7,22,24(28)-tetraen-3beta-ol [cytoplasm]

310. ergosta-5,7,22,24(28)-tetraen-3beta-ol transport (reversible)
   ergosta-5,7,22,24(28)-tetraen-3beta-ol [cytoplasm] → ergosta-5,7,22,24(28)-tetraen-3beta-ol [extracellular]

311. ergosta-5,7,22,24(28)-tetraen-3beta-ol transport
   ergosta-5,7,22,24(28)-tetraen-3beta-ol [extracellular] → ergosta-5,7,22,24(28)-tetraen-3beta-ol [cytoplasm]

312. S-adenosyl-L-methionine transport, cytoplasm-ER membrane
   S-adenosyl-L-methionine [cytoplasm] → S-adenosyl-L-methionine [endoplasmic reticulum membrane]

313. S-adenosyl-L-methionine transport, cytoplasm-ER membrane (reversible)
   S-adenosyl-L-methionine [endoplasmic reticulum membrane] → S-adenosyl-L-methionine [cytoplasm]

314. Cytochrome c lysine N-methyltransferase 1 (EC 2.1.1.59)
   S-adenosyl-L-methionine + [cytochrome c]-L-lysine → H+ + S-adenosyl-L-homocysteine + [cytochrome c]-N6-methyl-L-lysine  (cytoplasm)
   Genes: CTM1

315. S-adenosyl-L-methionine:carnosine N-methyltransferase, EC 2.1.1.22
   S-adenosyl-L-methionine + carnosine → H+ + S-adenosyl-L-homocysteine + anserine  (cytoplasm)
   Genes: YNL092W

316. S-adenosyl-L-methionine transport
   S-adenosyl-L-methionine [cytoplasm] → S-adenosyl-L-methionine [nucleus]

317. S-adenosyl-L-methionine transport (reversible)
   S-adenosyl-L-methionine [nucleus] → S-adenosyl-L-methionine [cytoplasm]

318. S-Adenosyl-L-methionine:protein-C-terminal-S-farnesyl-L-cysteine O-methyltransferase (No1)
   S-adenosyl-L-methionine + Protein C-terminal S-farnesyl-L-cysteine + 0.00022222 prot_A0A3F2XX35 → S-adenosyl-L-homocysteine + Protein C-terminal S-farnesyl-L-cysteine methyl ester  (cytoplasm)
   Genes: STE14

319. S-Adenosyl-L-methionine:histone-L-lysine N6-methyltransferase (arm)
   S-adenosyl-L-methionine + L-lysine-[histone] → pmet_r_4193  (nucleus)
   Genes: SET1 or DOT1 or SET2

320. S-Adenosyl-L-methionine:histone-L-lysine N6-methyltransferase (No1)
   pmet_r_4193 [nucleus] + 0.00021044 prot_A0A3F2Y476 [cytoplasm] → H+ [nucleus] + S-adenosyl-L-homocysteine [nucleus] + N6-methyl-L-lysine-[histone] [nucleus]
   Genes: SET1

321. S-Adenosyl-L-methionine:histone-L-lysine N6-methyltransferase (reversible) (arm)
   H+ + S-adenosyl-L-homocysteine + N6-methyl-L-lysine-[histone] → pmet_r_4193_REV  (nucleus)
   Genes: SET1 or DOT1 or SET2

322. S-Adenosyl-L-methionine:histone-L-lysine N6-methyltransferase (reversible) (No1)
   0.00021044 prot_A0A3F2Y476 [cytoplasm] + pmet_r_4193_REV [nucleus] → S-adenosyl-L-methionine [nucleus] + L-lysine-[histone] [nucleus]
   Genes: SET1

323. S-Adenosyl-L-methionine:histone-L-lysine N6-methyltransferase (reversible) (No2)
   0.00021044 prot_A0A3F2YA85 [cytoplasm] + pmet_r_4193_REV [nucleus] → S-adenosyl-L-methionine [nucleus] + L-lysine-[histone] [nucleus]
   Genes: DOT1

324. S-Adenosyl-L-methionine:histone-L-lysine N6-methyltransferase (reversible) (No3)
   0.00021044 prot_A0A3F2Y6P3 [cytoplasm] + pmet_r_4193_REV [nucleus] → S-adenosyl-L-methionine [nucleus] + L-lysine-[histone] [nucleus]
   Genes: SET2

325. S-Adenosyl-L-methionine:histone-L-lysine N6-methyltransferase (No2)
   pmet_r_4193 [nucleus] + 0.00021044 prot_A0A3F2YA85 [cytoplasm] → H+ [nucleus] + S-adenosyl-L-homocysteine [nucleus] + N6-methyl-L-lysine-[histone] [nucleus]
   Genes: DOT1

326. S-Adenosyl-L-methionine:histone-L-lysine N6-methyltransferase (No3)
   pmet_r_4193 [nucleus] + 0.00021044 prot_A0A3F2Y6P3 [cytoplasm] → H+ [nucleus] + S-adenosyl-L-homocysteine [nucleus] + N6-methyl-L-lysine-[histone] [nucleus]
   Genes: SET2

327. protein N6-(octanoyl)lysine:sulfur sulfurtransferase (No1)
   2 S-adenosyl-L-methionine [mitochondrion] + Protein N6-(octanoyl)lysine [mitochondrion] + 2 Sulfur donor [mitochondrion] + 5.2312e-08 prot_A0A3F2Y3C2 [cytoplasm] → 2 L-methionine [mitochondrion] + Protein N6-(lipoyl)lysine [mitochondrion] + 2 5'-Deoxyadenosine [mitochondrion]
   Genes: LIP5

328. methionine transport
   L-methionine [mitochondrion] → L-methionine [cytoplasm]
   Genes: GNP1

329. protein N6-(octanoyl)lysine:sulfur sulfurtransferase (reversible) (No1)
   2 L-methionine [mitochondrion] + Protein N6-(lipoyl)lysine [mitochondrion] + 2 5'-Deoxyadenosine [mitochondrion] + 5.2312e-08 prot_A0A3F2Y3C2 [cytoplasm] → 2 S-adenosyl-L-methionine [mitochondrion] + Protein N6-(octanoyl)lysine [mitochondrion] + 2 Sulfur donor [mitochondrion]
   Genes: LIP5

330. octanoyl-[acp]:sulfur sulfurtransferase (No1)
   octanoyl-ACP [mitochondrion] + 2 S-adenosyl-L-methionine [mitochondrion] + 2 Sulfur donor [mitochondrion] + 5.2312e-08 prot_A0A3F2Y3C2 [cytoplasm] → 2 L-methionine [mitochondrion] + Lipoyl-[acp] [mitochondrion] + 2 5'-Deoxyadenosine [mitochondrion]
   Genes: LIP5

331. octanoyl-[acp]:sulfur sulfurtransferase (reversible) (No1)
   2 L-methionine [mitochondrion] + Lipoyl-[acp] [mitochondrion] + 2 5'-Deoxyadenosine [mitochondrion] + 5.2312e-08 prot_A0A3F2Y3C2 [cytoplasm] → octanoyl-ACP [mitochondrion] + 2 S-adenosyl-L-methionine [mitochondrion] + 2 Sulfur donor [mitochondrion]
   Genes: LIP5

332. octanoyl-[acp]:protein N6-octanoyltransferase (No1)
   octanoyl-ACP [mitochondrion] + Apoprotein [mitochondrion] + 0.0013889 prot_A0A3F2Y5Q6 [cytoplasm] → ACP1 [mitochondrion] + Protein N6-(octanoyl)lysine [mitochondrion]
   Genes: LIP2

333. octanoyl-[acp]:protein N6-octanoyltransferase (reversible) (No1)
   ACP1 [mitochondrion] + Protein N6-(octanoyl)lysine [mitochondrion] + 0.0013889 prot_A0A3F2Y5Q6 [cytoplasm] → octanoyl-ACP [mitochondrion] + Apoprotein [mitochondrion]
   Genes: LIP2

334. lipoyl-[acp]:protein N6-lipoyltransferase (No1)
   Apoprotein [mitochondrion] + Lipoyl-[acp] [mitochondrion] + 0.0013889 prot_A0A3F2Y5Q6 [cytoplasm] → ACP1 [mitochondrion] + Protein N6-(lipoyl)lysine [mitochondrion]
   Genes: LIP2

335. lipoyl-[acp]:protein N6-lipoyltransferase (reversible) (No1)
   ACP1 [mitochondrion] + Protein N6-(lipoyl)lysine [mitochondrion] + 0.0013889 prot_A0A3F2Y5Q6 [cytoplasm] → Apoprotein [mitochondrion] + Lipoyl-[acp] [mitochondrion]
   Genes: LIP2

336. nicotinamide diffusion
   nicotinamide [cytoplasm] → nicotinamide [nucleus]

337. nicotinamide diffusion (reversible)
   nicotinamide [nucleus] → nicotinamide [cytoplasm]

338. Thiamine thiazole synthase (Thiazole biosynthetic enzyme) (reversible)
   3 H2O + nicotinamide + ADP-5-ethyl-4-methylthiazole-2-carboxylate → L-glycine + NAD + Sulfur donor  (cytoplasm)
   Genes: THI4

339. Glycine transport (vacuole)
   H+ [cytoplasm] + L-glycine [cytoplasm] → H+ [vacuole] + L-glycine [vacuole]

340. Glycine transport (vacuole) (reversible)
   H+ [vacuole] + L-glycine [vacuole] → H+ [cytoplasm] + L-glycine [cytoplasm]

341. "glycine:oxygen oxidoreductase (deaminating);Aminoacetic acid:oxygen oxidoreductase (deaminating)", EC 1.4.3.19, 1.4.3.3
   H2O + L-glycine + oxygen → ammonium + glyoxylate + hydrogen peroxide  (cytoplasm)
   Genes: A0A3F2Y9Y0_DEKBR or A0A3F2Y6A6_DEKBR or A0A3F2Y2L0_DEKBR

342. glycine transport (reversible)
   H+ [cytoplasm] + L-glycine [cytoplasm] → H+ [extracellular] + L-glycine [extracellular]
   Genes: AGP1 or GAP1 or TAT2 or PUT4 or DIP5

343. glycine transport
   H+ [extracellular] + L-glycine [extracellular] → H+ [cytoplasm] + L-glycine [cytoplasm]
   Genes: AGP1 or GAP1 or TAT2 or PUT4 or DIP5

344. Cys-Gly metallodipeptidase DUG1 (EC 3.4.13.-) (Deficient in utilization of glutathione protein 1) (GSH degradosomal complex subunit DUG1) (reversible)
   L-glycine + S-Substituted L-cysteine → H2O + R-S-Cysteinylglycine  (cytoplasm)
   Genes: DUG1

345. Cys-Gly metallodipeptidase DUG1 (EC 3.4.13.-) (Deficient in utilization of glutathione protein 1) (GSH degradosomal complex subunit DUG1)
   H2O + R-S-Cysteinylglycine → L-glycine + S-Substituted L-cysteine  (cytoplasm)
   Genes: DUG1

346. 3,4-dihydroxy-2-butanone-4-phosphate synthase, EC 4.1.99.12
   D-ribulose 5-phosphate → 2-hydroxy-3-oxobutyl phosphate + formate + H+  (cytoplasm)
   Genes: A0A3F2Y5X4_DEKBR

347. formate transport (reversible)
   formate [cytoplasm] → formate [extracellular]
   Genes: AQR1

348. formate transport
   formate [extracellular] → formate [cytoplasm]
   Genes: AQR1

349. 2-deoxy-D-ribose-5-phosphate acetaldehyde-lyase (D-glyceraldehyde-3-phosphate-forming) (reversible), EC 4.1.2.4
   acetaldehyde + glyceraldehyde 3-phosphate → 2-deoxy-D-ribose 5-phosphate  (cytoplasm)

350. 2-deoxy-D-ribose-5-phosphate acetaldehyde-lyase (D-glyceraldehyde-3-phosphate-forming), EC 4.1.2.4
   2-deoxy-D-ribose 5-phosphate → acetaldehyde + glyceraldehyde 3-phosphate  (cytoplasm)

351. acetaldehyde transport (reversible)
   acetaldehyde [cytoplasm] → acetaldehyde [mitochondrion]

352. acetaldehyde transport
   acetaldehyde [mitochondrion] → acetaldehyde [cytoplasm]

353. acetaldehyde transport (reversible)
   acetaldehyde [cytoplasm] → acetaldehyde [extracellular]

354. acetaldehyde transport
   acetaldehyde [extracellular] → acetaldehyde [cytoplasm]

355. glutaminase
   H2O + L-glutamine → ammonium + L-glutamate  (cytoplasm)
   Genes: SNO3 or SNO2

356. L-glutamine transport
   H+ [vacuole] + L-glutamine [cytoplasm] → H+ [cytoplasm] + L-glutamine [vacuole]
   Genes: AVT1

357. L-glutamine transport
   L-glutamine [cytoplasm] → L-glutamine [nucleus]

358. L-glutamine transport (reversible)
   L-glutamine [nucleus] → L-glutamine [cytoplasm]

359. L-glutamine transport
   L-glutamine [cytoplasm] → L-glutamine [mitochondrion]

360. L-glutamine transport (reversible)
   L-glutamine [mitochondrion] → L-glutamine [cytoplasm]

361. L-glutamine transport (reversible)
   H+ [cytoplasm] + L-glutamine [cytoplasm] → H+ [extracellular] + L-glutamine [extracellular]
   Genes: AGP1 or GNP1 or GAP1 or DIP5

362. L-glutamine transport
   H+ [extracellular] + L-glutamine [extracellular] → H+ [cytoplasm] + L-glutamine [cytoplasm]
   Genes: AGP1 or GNP1 or GAP1 or DIP5

363. Glutamyl-tRNA(Gln) amidotransferase subunit B, mitochondrial (Glu-AdT subunit B) (EC 6.3.5.-) (Cytochrome c oxidase assembly factor PET112) (No1)
   ATP [mitochondrion] + H2O [mitochondrion] + L-glutamyl-tRNA(Gln) [mitochondrion] + L-glutamine [mitochondrion] + 1.0443e-07 prot_A0A3F2Y9W9 [cytoplasm] → ADP [mitochondrion] + 2 H+ [mitochondrion] + L-glutamate [mitochondrion] + phosphate [mitochondrion] + Gln-tRNA(Gln) [mitochondrion]
   Genes: PET112

364. 3-Oxopropanoate:NAD+ oxidoreductase (decarboxylating, CoA-acetylating), EC 1.2.1.-, 1.2.1.18, 1.2.1.27
   CoA + NAD + 3-oxopropanoate → acetyl-CoA + CO2 + NADH  (cytoplasm)

365. 3-oxopropanoate carboxy-lyase, EC 4.1.1.-, 4.2.1.155
   H+ + 3-oxopropanoate → acetaldehyde + CO2  (cytoplasm)

366. 3-Oxalomalate transport via proton symport (reversible)
   H+ [cytoplasm] + 3-oxalomalate(3-) [cytoplasm] → H+ [extracellular] + 3-oxalomalate(3-) [extracellular]

367. 3-Oxalomalate transport via proton symport
   H+ [extracellular] + 3-oxalomalate(3-) [extracellular] → H+ [cytoplasm] + 3-oxalomalate(3-) [cytoplasm]

368. citrate hydroxymutase (No1)
   citrate [mitochondrion] + 5.2411e-05 prot_A0A3F2Y5B3 [cytoplasm] → isocitrate [mitochondrion]
   Genes: ACO2

369. citrate hydroxymutase (reversible) (No1)
   isocitrate [mitochondrion] + 0.00025253 prot_A0A3F2Y5B3 [cytoplasm] → citrate [mitochondrion]
   Genes: ACO2

370. citrate transport (reversible)
   citrate [cytoplasm] → citrate [extracellular]

371. citrate transport
   citrate [extracellular] → citrate [cytoplasm]

372. Phosphoenolpyruvate transport in via proton symport (reversible)
   H+ [cytoplasm] + phosphoenolpyruvate [cytoplasm] → H+ [extracellular] + phosphoenolpyruvate [extracellular]

373. Phosphoenolpyruvate transport in via proton symport
   H+ [extracellular] + phosphoenolpyruvate [extracellular] → H+ [cytoplasm] + phosphoenolpyruvate [cytoplasm]

374. Acetylcysteine transport via proton symport (reversible)
   H+ [cytoplasm] + N-acetyl-L-cysteine [cytoplasm] → H+ [extracellular] + N-acetyl-L-cysteine [extracellular]

375. Acetylcysteine transport via proton symport
   H+ [extracellular] + N-acetyl-L-cysteine [extracellular] → H+ [cytoplasm] + N-acetyl-L-cysteine [cytoplasm]

376. (R)-2,3-Dihydroxy-3-methylbutanoate:NADP+ oxidoreductase (isomerizing), EC 1.1.1.86
   NADP(+) + (R)-2,3-dihydroxy-3-methylbutanoate → H+ + NADPH + 3-hydroxy-3-methyl-2-oxobutanoate  (cytoplasm)

377. (R)-2,3-Dihydroxy-3-methylbutanoate:NADP+ oxidoreductase (isomerizing) (reversible), EC 1.1.1.86
   H+ + NADPH + 3-hydroxy-3-methyl-2-oxobutanoate → NADP(+) + (R)-2,3-dihydroxy-3-methylbutanoate  (cytoplasm)

378. (R)-2,3-dihydroxy-3-methylbutanoate:NADP+ oxidoreductase (isomerizing), EC 1.1.1.383, 1.1.1.86
   NADP(+) + (R)-2,3-dihydroxy-3-methylbutanoate → H+ + NADPH + (2S)-2-acetolactate  (cytoplasm)

379. D-xylose:DP+ 1-oxidoreductase, EC 1.1.1.179
   D-xylose + NADP(+) → H+ + NADPH + D-xylono-1,5-lactone  (cytoplasm)
   Genes: A0A3F2Y6K3_DEKBR

380. D-xylose:DP+ 1-oxidoreductase (reversible), EC 1.1.1.179
   H+ + NADPH + D-xylono-1,5-lactone → D-xylose + NADP(+)  (cytoplasm)
   Genes: A0A3F2Y6K3_DEKBR

381. D-xylose transport (reversible)
   D-xylose [cytoplasm] → D-xylose [extracellular]
   Genes: HXT4

382. D-xylose transport
   D-xylose [extracellular] → D-xylose [cytoplasm]
   Genes: HXT4

383. Xylitol:DP+ 4-oxidoreductase (L-xylulose-forming), EC 1.1.1.10
   NADP(+) + xylitol → D-xylulose + H+ + NADPH  (cytoplasm)
   Genes: A0A3F2Y2M7_DEKBR

384. Xylitol:DP+ 4-oxidoreductase (L-xylulose-forming) (reversible), EC 1.1.1.10
   D-xylulose + H+ + NADPH → NADP(+) + xylitol  (cytoplasm)
   Genes: A0A3F2Y2M7_DEKBR

385. D-arabinitol:DP+ oxidoreductase, EC 1.1.1.287
   NADP(+) + D-arabinitol → D-xylulose + H+ + NADPH  (cytoplasm)
   Genes: A0A3F2Y8U9_DEKBR

386. D-arabinitol:DP+ oxidoreductase (reversible), EC 1.1.1.287
   D-xylulose + H+ + NADPH → NADP(+) + D-arabinitol  (cytoplasm)
   Genes: A0A3F2Y8U9_DEKBR

387. D-arabinitol:DP+ oxidoreductase, EC 1.1.1.287
   NADP(+) + D-arabinitol → H+ + NADPH + D-ribulose  (cytoplasm)
   Genes: A0A3F2Y8U9_DEKBR

388. D-arabinitol:D+ 2-oxidoreductase (D-ribulose-forming) (reversible), EC 1.1.1.250
   H+ + NADH + D-ribulose → NAD + D-arabinitol  (cytoplasm)
   Genes: A0A3F2Y9T4_DEKBR

389. D-arabinitol:NAT 4-oxidoreductase, EC 1.1.1.11
   NAD + D-arabinitol → D-xylulose + H+ + NADH  (cytoplasm)

390. D-arabinitol:D+ 2-oxidoreductase (D-ribulose-forming), EC 1.1.1.250
   NAD + D-arabinitol → H+ + NADH + D-ribulose  (cytoplasm)
   Genes: A0A3F2Y9T4_DEKBR

391. D-arabinitol:DP+ oxidoreductase (reversible), EC 1.1.1.287
   H+ + NADPH + D-ribulose → NADP(+) + D-arabinitol  (cytoplasm)
   Genes: A0A3F2Y8U9_DEKBR

392. (2E,6E)-farnesoate,[reduced DPH---hemoprotein reductase]:oxygen oxidoreductase, EC 1.14.13.203
   H2O + NADP(+) + juvenile hormone III carboxylate → H+ + NADPH + oxygen + Farnesoic acid  (cytoplasm)

393. farnesal:NAD+ oxidoreductase (reversible), EC 1.2.1.3
   H+ + NADH + Farnesoic acid → H2O + NAD + 2-trans,6-trans-Farnesal  (cytoplasm)
   Genes: HFD1

394. farnesal:NAD+ oxidoreductase, EC 1.2.1.3
   H2O + NAD + 2-trans,6-trans-Farnesal → H+ + NADH + Farnesoic acid  (cytoplasm)
   Genes: HFD1

395. 1,2-Dihydronaphthalene-1,2-diol dehydrogenase, EC 1.3.1.20
   NADP(+) + 1,2-dihydronaphthalene-1,2-diol → H+ + NADPH + naphthalene-1,2-diol  (cytoplasm)
   Genes: A0A3F2Y6K3_DEKBR

396. NADPH2:quinone oxidoreductase (reversible), EC 1.6.5.5
   NADP(+) + 2 1,4-benzosemiquinone → H+ + NADPH + 2 quinone  (cytoplasm)
   Genes: ZTA1

397. NADPH2:quinone oxidoreductase, EC 1.6.5.5
   H+ + NADPH + 2 quinone → NADP(+) + 2 1,4-benzosemiquinone  (cytoplasm)
   Genes: ZTA1

398. Fe(II):NADP+ oxidoreductase (reversible), EC 1.16.1.7
   H+ [cytoplasm] + 2 iron(2+) [cytoplasm] + NADP(+) [cytoplasm] → NADPH [cytoplasm] + 2 iron(3+) [extracellular]
   Genes: FRE2 or FRE1 or FRE4 or FRE3

399. Fe(II):NADP+ oxidoreductase, EC 1.16.1.7
   NADPH [cytoplasm] + 2 iron(3+) [extracellular] → H+ [cytoplasm] + 2 iron(2+) [cytoplasm] + NADP(+) [cytoplasm]
   Genes: FRE2 or FRE1 or FRE4 or FRE3

400. iron (II) transport
   iron(2+) [cytoplasm] → iron(2+) [mitochondrion]
   Genes: MRS3 or MRS4

401. Fe(II):oxygen oxidoreductase; Fe2+:oxygen oxidoreductase, EC 1.16.3.1
   4 H+ + 4 iron(2+) + oxygen → 2 H2O + 4 iron(3+)  (mitochondrion)
   Genes: YFH1

402. Fe(II):oxygen oxidoreductase; Fe2+:oxygen oxidoreductase (reversible), EC 1.16.3.1
   2 H2O + 4 iron(3+) → 4 H+ + 4 iron(2+) + oxygen  (mitochondrion)
   Genes: YFH1

403. Fe(II):NADP+ oxidoreductase (reversible), EC 1.16.1.7
   H+ [cytoplasm] + 2 iron(2+) [cytoplasm] + NADP(+) [cytoplasm] → NADPH [cytoplasm] + 2 iron(3+) [vacuole]
   Genes: FRE6

404. Fe(II):NADP+ oxidoreductase, EC 1.16.1.7
   NADPH [cytoplasm] + 2 iron(3+) [vacuole] → H+ [cytoplasm] + 2 iron(2+) [cytoplasm] + NADP(+) [cytoplasm]
   Genes: FRE6

405. Xylitol:NADP+ 4-oxidoreductase (L-xylulose-forming) (reversible), EC 1.1.1.10
   NADP(+) + xylitol → H+ + NADPH + L-xylulose  (cytoplasm)

406. Xylitol:NADP+ 4-oxidoreductase (L-xylulose-forming), EC 1.1.1.10
   H+ + NADPH + L-xylulose → NADP(+) + xylitol  (cytoplasm)

407. D-glucitol:DP+ oxidoreductase (reversible), EC 1.1.1.289
   D-glucitol + NADP(+) → H+ + L-sorbose + NADPH  (cytoplasm)
   Genes: Dekkera_bruxellensis@Seq_4155

408. D-glucitol:DP+ oxidoreductase, EC 1.1.1.289
   H+ + L-sorbose + NADPH → D-glucitol + NADP(+)  (cytoplasm)
   Genes: Dekkera_bruxellensis@Seq_4155

409. D-sorbitol transport (reversible)
   D-glucitol [cytoplasm] → D-glucitol [extracellular]
   Genes: HXT15 or HXT13 or HXT16 or HXT17

410. D-sorbitol transport
   D-glucitol [extracellular] → D-glucitol [cytoplasm]
   Genes: HXT15 or HXT13 or HXT16 or HXT17

411. L-sorbose transport (reversible)
   L-sorbose [cytoplasm] → L-sorbose [extracellular]
   Genes: HXT15 or HXT7 or HXT6 or HXT3 or HXT13 or HXT10 or HXT4 or HXT1 or HXT5 or HXT8 or HXT9 or HXT16 or HXT2 or HXT17 or HXT11 or A0A3F2YAB6_DEKBR

412. L-sorbose transport
   L-sorbose [extracellular] → L-sorbose [cytoplasm]
   Genes: HXT15 or HXT7 or HXT6 or HXT3 or HXT13 or HXT10 or HXT4 or HXT1 or HXT5 or HXT8 or HXT9 or HXT16 or HXT2 or HXT17 or HXT11 or A0A3F2YAB6_DEKBR

413. D-Iditol:NAD+ 2-oxidoreductase (reversible), EC 1.1.1.14
   H+ + L-sorbose + NADH → NAD + L-iditol  (cytoplasm)
   Genes: SOR2

414. D-Iditol:NAD+ 2-oxidoreductase, EC 1.1.1.14
   NAD + L-iditol → H+ + L-sorbose + NADH  (cytoplasm)
   Genes: SOR2

415. xylitol transport (reversible)
   xylitol [cytoplasm] → xylitol [extracellular]
   Genes: HXT15

416. xylitol transport
   xylitol [extracellular] → xylitol [cytoplasm]
   Genes: HXT15

417. riboflavin-5-phosphate phosphohydrolase, EC 3.1.3.2
   FMN + H2O → phosphate + riboflavin  (cytoplasm)
   Genes: DIA3

418. riboflavin transport
   riboflavin [cytoplasm] → riboflavin [mitochondrion]

419. cofactor pseudoreaction
   0.00019 CoA + 0.00099 riboflavin → cofactor  (cytoplasm)

420. riboflavin-5-phosphate phosphohydrolase (reversible), EC 3.1.3.2
   phosphate + riboflavin → FMN + H2O  (cytoplasm)
   Genes: DIA3

421. glycoaldehyde transport
   glycolaldehyde [cytoplasm] → glycolaldehyde [mitochondrion]

422. glycoaldehyde transport (reversible)
   glycolaldehyde [mitochondrion] → glycolaldehyde [cytoplasm]

423. glycoaldehyde transport (reversible)
   glycolaldehyde [cytoplasm] → glycolaldehyde [extracellular]

424. glycoaldehyde transport
   glycolaldehyde [extracellular] → glycolaldehyde [cytoplasm]

425. succinate:NAD+ oxidoreductase (reversible) (No1)
   fumarate [mitochondrion] + H+ [mitochondrion] + NADH [mitochondrion] + 4.2215e-07 prot_A0A3F2Y730 [cytoplasm] → NAD [mitochondrion] + succinate [mitochondrion]
   Genes: OSM1

426. 2-aminobutyrate transport (reversible)
   H+ [cytoplasm] + 2-aminobutanoate [cytoplasm] → H+ [extracellular] + 2-aminobutanoate [extracellular]

427. 2-aminobutyrate transport
   H+ [extracellular] + 2-aminobutanoate [extracellular] → H+ [cytoplasm] + 2-aminobutanoate [cytoplasm]

428. "uracil hydro-lyase (adding D-ribose 5-phosphate;pseudouridine-5'-phosphate-forming)", EC 4.2.1.70
   uracil + aldehydo-D-ribose 5-phosphate → H2O + pseudouridine 5'-phosphate  (cytoplasm)
   Genes: A0A3F2Y555_DEKBR

429. yUMP synthetase (reversible), EC 5.4.99.-, 5.4.99.25, 5.4.99.44, 5.4.99.45
   H2O + pseudouridine 5'-phosphate → ribose-5-phosphate + uracil  (cytoplasm)
   Genes: DEG1 or PUS4 or PUS1

430. yUMP synthetase, EC 5.4.99.-, 5.4.99.25, 5.4.99.44, 5.4.99.45
   ribose-5-phosphate + uracil → H2O + pseudouridine 5'-phosphate  (cytoplasm)
   Genes: DEG1 or PUS4 or PUS1

431. "uracil hydro-lyase (adding D-ribose 5-phosphate;pseudouridine-5'-phosphate-forming)" (reversible), EC 4.2.1.70
   H2O + pseudouridine 5'-phosphate → uracil + aldehydo-D-ribose 5-phosphate  (cytoplasm)
   Genes: A0A3F2Y555_DEKBR

432. pyrimidine-nucleoside phosphorylase (uracil) (reversible)
   alpha-D-ribose 1-phosphate(2-) + uracil → phosphate + uridine  (cytoplasm)

433. pyrimidine-nucleoside phosphorylase (uracil)
   phosphate + uridine → alpha-D-ribose 1-phosphate(2-) + uracil  (cytoplasm)

434. Pyridoxine:NADP+ 4-oxidoreductase (reversible), EC 1.1.1.65
   H+ + NADPH + pyridoxal → NADP(+) + pyridoxine  (cytoplasm)
   Genes: YPR127W

435. pyridoxine symport (reversible)
   H+ [cytoplasm] + pyridoxine [cytoplasm] → H+ [extracellular] + pyridoxine [extracellular]
   Genes: TPN1

436. pyridoxine symport
   H+ [extracellular] + pyridoxine [extracellular] → H+ [cytoplasm] + pyridoxine [cytoplasm]
   Genes: TPN1

437. Methionine aminopeptidase 2 (MAP 2) (MetAP 2) (EC 3.4.11.18) (Peptidase M) (No2)
   pmet_r_4156 [vacuole] + 1.8323e-07 prot_A0A3F2Y071 [cytoplasm] → L-methionine [vacuole] + L-alanine [vacuole]
   Genes: MAP1

438. Met-Ala transport via proton symport (extracellular to cytosol) (reversible)
   H+ [cytoplasm] + Met-Ala [cytoplasm] → H+ [extracellular] + Met-Ala [extracellular]
   Genes: DAL5 or PTR2

439. Met-Ala transport via proton symport (extracellular to cytosol)
   H+ [extracellular] + Met-Ala [extracellular] → H+ [cytoplasm] + Met-Ala [cytoplasm]
   Genes: DAL5 or PTR2

440. Methionine aminopeptidase 2 (MAP 2) (MetAP 2) (EC 3.4.11.18) (Peptidase M) (reversible) (No2)
   1.8323e-07 prot_A0A3F2Y071 [cytoplasm] + pmet_r_4156_REV [vacuole] → H2O [vacuole] + Met-Ala [vacuole]
   Genes: MAP1

441. L-methionine:oxidized-thioredoxin S-oxidoreductase (reversible), EC 1.8.4.14
   TRX1 + L-Methionine S-oxide → H2O + L-methionine + TRX1 disulphide  (cytoplasm)
   Genes: YKL069W

442. L-methionine S-oxide transport via diffusion (extracellular) (reversible)
   L-Methionine S-oxide [cytoplasm] → L-Methionine S-oxide [extracellular]

443. L-methionine S-oxide transport via diffusion (extracellular)
   L-Methionine S-oxide [extracellular] → L-Methionine S-oxide [cytoplasm]

444. N-Acetylmethionine transport via proton symport (reversible)
   H+ [cytoplasm] + N(alpha)-acetyl-L-methionine [cytoplasm] → H+ [extracellular] + N(alpha)-acetyl-L-methionine [extracellular]

445. N-Acetylmethionine transport via proton symport
   H+ [extracellular] + N(alpha)-acetyl-L-methionine [extracellular] → H+ [cytoplasm] + N(alpha)-acetyl-L-methionine [cytoplasm]

446. 4-hydroxybenzoate formation
   4-hydroxybenzoyl-CoA + H2O → 4-hydroxybenzoate + CoA + H+  (mitochondrion)

447. 4-hydroxybenzoate transport (reversible)
   4-hydroxybenzoate [mitochondrion] → 4-hydroxybenzoate [cytoplasm]

448. 4-hydroxybenzoate transport
   4-hydroxybenzoate [cytoplasm] → 4-hydroxybenzoate [mitochondrion]

449. glycine C-acetyltransferase
   CoA + L-2-amino-3-oxobutanoate → acetyl-CoA + L-glycine  (cytoplasm)

450. hydrogen peroxide reductase (thioredoxin), EC 1.11.1.15
   hydrogen peroxide + TRX1 → 2 H2O + TRX1 disulphide  (mitochondrion)
   Genes: PRX1 and TRX3

451. lactaldehyde dehydrogenase
   (S)-lactaldehyde + H2O + NAD → (S)-lactate + 2 H+ + NADH  (cytoplasm)
   Genes: GRE2

452. L-lactate transport
   (S)-lactate [cytoplasm] → (S)-lactate [mitochondrion]
   Genes: JEN1

453. L-lactate transport (reversible)
   (S)-lactate [mitochondrion] → (S)-lactate [cytoplasm]
   Genes: JEN1

454. NADH dehydrogenase, cytosolic/mitochondrial, EC 1.6.5.9
   H+ [cytoplasm] + NADH [cytoplasm] + ubiquinone-6 [mitochondrion] → NAD [cytoplasm] + ubiquinol-6 [mitochondrion]
   Genes: NDE2 or NDE1

455. nucleoside diphosphatase, EC 3.6.1.42
   H2O + UDP → H+ + phosphate + UMP  (Golgi)
   Genes: GDA1

456. UMP transport (reversible)
   UMP [Golgi] → UMP [cytoplasm]

457. UMP transport
   UMP [cytoplasm] → UMP [nucleus]

458. UMP transport (reversible)
   UMP [nucleus] → UMP [cytoplasm]

459. RNA pseudoreaction
   0.0445348 AMP + 0.0432762 CMP + 0.0445348 GMP + 0.0579921 UMP → RNA  (cytoplasm)

460. UMP transport
   UMP [cytoplasm] → UMP [Golgi]

461. UMP transport
   UMP [cytoplasm] → UMP [endoplasmic reticulum]

462. UDP-N-acetyl-D-glucosamine:dolichyl-phosphate N-acetyl-D-glucosamine phosphotransferase (reversible), EC 2.7.8.15
   N-Acetyl-D-glucosaminyldiphosphodolichol + UMP → dolichyl phosphate + UDP-N-acetyl-alpha-D-glucosamine  (endoplasmic reticulum)
   Genes: ALG7

463. UDP-N-acetyl-D-glucosamine:dolichyl-phosphate N-acetyl-D-glucosamine phosphotransferase, EC 2.7.8.15
   dolichyl phosphate + UDP-N-acetyl-alpha-D-glucosamine → N-Acetyl-D-glucosaminyldiphosphodolichol + UMP  (endoplasmic reticulum)
   Genes: ALG7

464. UDP-N-acetylglucosamine transferase subunit ALG14 (Asparagine-linked glycosylation protein 14), EC 2.4.1.141
   UDP-N-acetyl-alpha-D-glucosamine + N-Acetyl-D-glucosaminyldiphosphodolichol → H+ + UDP + N,N'-Chitobiosyldiphosphodolichol  (endoplasmic reticulum)
   Genes: ALG14 and ALG13

465. UDP-N-acetylglucosamine transferase subunit ALG14 (Asparagine-linked glycosylation protein 14) (reversible), EC 2.4.1.141
   H+ + UDP + N,N'-Chitobiosyldiphosphodolichol → UDP-N-acetyl-alpha-D-glucosamine + N-Acetyl-D-glucosaminyldiphosphodolichol  (endoplasmic reticulum)
   Genes: ALG14 and ALG13

466. UDP-N-acetylglucosamine transporter YEA4
   UDP-N-acetyl-alpha-D-glucosamine [endoplasmic reticulum] → UDP-N-acetyl-alpha-D-glucosamine [Golgi]
   Genes: YEA4

467. UDP-N-acetylglucosamine transporter YEA4 (reversible)
   UDP-N-acetyl-alpha-D-glucosamine [Golgi] → UDP-N-acetyl-alpha-D-glucosamine [endoplasmic reticulum]
   Genes: YEA4

468. UDP-N-acetyl-alpha-D-glucosamine transport (reversible)
   UDP-N-acetyl-alpha-D-glucosamine [Golgi] → UDP-N-acetyl-alpha-D-glucosamine [cytoplasm]

469. UDP-N-acetyl-alpha-D-glucosamine transport
   UDP-N-acetyl-alpha-D-glucosamine [cytoplasm] → UDP-N-acetyl-alpha-D-glucosamine [Golgi]

470. UMP transport (reversible)
   UMP [endoplasmic reticulum] → UMP [cytoplasm]

471. UMP transport (reversible)
   UMP [cytoplasm] → UMP [extracellular]

472. UMP transport
   UMP [extracellular] → UMP [cytoplasm]

473. UDPglucose:dolichyl-phosphate beta-D-glucosyltransferase, EC 2.4.1.117
   dolichyl phosphate + UDP-D-glucose → UDP + Dolichyl beta-D-glucosyl phosphate  (endoplasmic reticulum)
   Genes: ALG5

474. dolichyl beta-D-glucosyl phosphate:D-Man-alpha-(1->2)-D-Man-alpha-(1->2)-D-Man-alpha-(1->3)-[D-Man-alpha-(1->2)-D-Man-alpha-(1->3)-[D-Man-alpha-(1->2)-D-Man-alpha-(1->6)]-D-Man-alpha-(1->6)]-D-Man-beta-(1->4)-D-GlcNAc-beta-(1->4)-D-GlcNAc-diphosphodolichol alpha-1,3-glucosyltransferase, EC 2.4.1.267
   Dolichyl beta-D-glucosyl phosphate + G00007 → dolichyl phosphate + H+ + G10598  (endoplasmic reticulum)
   Genes: ALG6

475. dolichol phosphate transport (reversible)
   dolichyl phosphate [endoplasmic reticulum] → dolichyl phosphate [cytoplasm]